A KEGG organism pathway
Organism: Myxococcus stipitatus (Prokaryotes > Bacteria > Myxococcota > Myxococcus)
The steps and any description are KEGG's general ones. This genome's genes are matched to them by orthology.
Only part of this genome's gene assignments is listed here.

Reaction sequence 1 (genes listed for only part of it)
Step 1: alpha-D-Glucose => alpha-D-Glucose 6-phosphate. ATP + alpha-D-Glucose <=> ADP + alpha-D-Glucose 6-phosphate (R01786, EC 2.7.1.2). Catalysed by glucokinase: MYSTI_01086, MYSTI_07118.
Step 2: alpha-D-Glucose 6-phosphate <=> D-Fructose 6-phosphate (R13199, EC 5.3.1.9). Catalysed by glucose-6-phosphate isomerase: MYSTI_07499.
Step 3: D-Fructose 6-phosphate => D-Fructose 1,6-bisphosphate. ATP + D-Fructose 6-phosphate <=> ADP + D-Fructose 1,6-bisphosphate (R00756, EC 2.7.1.11). Catalysed by 6-phosphofructokinase 2: MYSTI_02761; ATP-dependent phosphofructokinase / diphosphate-dependent phosphofructokinase: MYSTI_03908, MYSTI_07001.
Step 4: D-Fructose 1,6-bisphosphate <=> Glycerone phosphate + D-Glyceraldehyde 3-phosphate (R01068, EC 4.1.2.13). Catalysed by fructose-bisphosphate aldolase, class II: MYSTI_00036.
Step 5: Glycerone phosphate <=> D-Glyceraldehyde 3-phosphate. Reaction R01015.
Step 6: D-Glyceraldehyde 3-phosphate <=> 3-Phospho-D-glyceroyl phosphate. Reaction R01061 or R01063.
Step 7: 3-Phospho-D-glyceroyl phosphate <=> 3-Phospho-D-glycerate. Reaction R01512.
Step 8: 3-Phospho-D-glycerate <=> 2-Phospho-D-glycerate. 2-Phospho-D-glycerate <=> 3-Phospho-D-glycerate (R01518, EC 5.4.2.11, 5.4.2.12). Catalysed by 2,3-bisphosphoglycerate-dependent phosphoglycerate mutase: MYSTI_06110; 2,3-bisphosphoglycerate-independent phosphoglycerate mutase: MYSTI_01255; 2,3-bisphosphoglycerate-dependent phosphoglycerate mutase: MYSTI_02963.
Step 9: 2-Phospho-D-glycerate <=> Phosphoenolpyruvate. 2-Phospho-D-glycerate <=> Phosphoenolpyruvate + H2O (R00658, EC 4.2.1.11). Catalysed by enolase 1/2/3: MYSTI_04983.
Step 10: Phosphoenolpyruvate => Pyruvate. ATP + Pyruvate <=> ADP + Phosphoenolpyruvate (R00200, EC 2.7.1.40). Catalysed by pyruvate kinase: MYSTI_04459, MYSTI_06919.

Reaction sequence 2
Step 1: Pyruvate + Thiamin diphosphate => 2-(alpha-Hydroxyethyl)thiamine diphosphate. Pyruvate + Thiamin diphosphate <=> 2-(alpha-Hydroxyethyl)thiamine diphosphate + CO2 (R00014, EC 1.2.4.1). Catalysed by pyruvate dehydrogenase E1 component subunit alpha: MYSTI_03067, MYSTI_04329; pyruvate dehydrogenase E1 component subunit beta: MYSTI_03068, MYSTI_04328.
Step 2: 2-(alpha-Hydroxyethyl)thiamine diphosphate + Enzyme N6-(lipoyl)lysine <=> [Dihydrolipoyllysine-residue acetyltransferase] S-acetyldihydrolipoyllysine + Thiamin diphosphate (R03270, EC 1.2.4.1). Catalysed by pyruvate dehydrogenase E1 component subunit alpha: MYSTI_03067, MYSTI_04329; pyruvate dehydrogenase E1 component subunit beta: MYSTI_03068, MYSTI_04328.
Step 3: [Dihydrolipoyllysine-residue acetyltransferase] S-acetyldihydrolipoyllysine <=> Acetyl-CoA + Enzyme N6-(dihydrolipoyl)lysine. Acetyl-CoA + Enzyme N6-(dihydrolipoyl)lysine <=> CoA + [Dihydrolipoyllysine-residue acetyltransferase] S-acetyldihydrolipoyllysine (R02569, EC 2.3.1.12). Catalysed by pyruvate dehydrogenase E2 component (dihydrolipoyllysine-residue acetyltransferase): MYSTI_03069, MYSTI_03733.
- Alternative to steps 1-3: Pyruvate => Acetyl-CoA. Pyruvate + CoA + NAD+ <=> Acetyl-CoA + CO2 + NADH + H+ (R00209, EC 1.2.1.104). Catalysed by pyruvate dehydrogenase E1 component subunit alpha: MYSTI_03067, MYSTI_04329; pyruvate dehydrogenase E1 component subunit beta: MYSTI_03068, MYSTI_04328; dihydrolipoyl dehydrogenase: MYSTI_03731; pyruvate dehydrogenase E2 component (dihydrolipoyllysine-residue acetyltransferase): MYSTI_03069, MYSTI_03733.
Step 4: Enzyme N6-(dihydrolipoyl)lysine <=> Enzyme N6-(lipoyl)lysine. Enzyme N6-(dihydrolipoyl)lysine + NAD+ <=> Enzyme N6-(lipoyl)lysine + NADH + H+ (R07618, EC 1.8.1.4). Catalysed by dihydrolipoyl dehydrogenase: MYSTI_03731.

Further reactions
- Oxaloacetate => Phosphoenolpyruvate. GTP + Oxaloacetate <=> GDP + Phosphoenolpyruvate + CO2 (R00431, EC 4.1.1.32). Catalysed by phosphoenolpyruvate carboxykinase (GTP): MYSTI_01286.
- Oxaloacetate => Phosphoenolpyruvate. ITP + Oxaloacetate <=> IDP + Phosphoenolpyruvate + CO2 (R00726, EC 4.1.1.32). Catalysed by phosphoenolpyruvate carboxykinase (GTP): MYSTI_01286.
- beta-D-Glucose => beta-D-Glucose 6-phosphate. ATP + beta-D-Glucose <=> ADP + beta-D-Glucose 6-phosphate (R01600, EC 2.7.1.2). Catalysed by glucokinase: MYSTI_01086, MYSTI_07118.
- alpha-D-Glucose 6-phosphate <=> beta-D-Glucose 6-phosphate (R02739, EC 5.3.1.9). Catalysed by glucose-6-phosphate isomerase: MYSTI_07499.
- alpha-D-Glucose 6-phosphate <=> beta-D-Fructose 6-phosphate (R02740, EC 5.3.1.9). Catalysed by glucose-6-phosphate isomerase: MYSTI_07499.
- D-Fructose 6-phosphate <=> D-Fructose 1,6-bisphosphate. Diphosphate + D-Fructose 6-phosphate <=> Orthophosphate + D-Fructose 1,6-bisphosphate (R00764, EC 2.7.1.90). Catalysed by ATP-dependent phosphofructokinase / diphosphate-dependent phosphofructokinase: MYSTI_03908, MYSTI_07001.
- D-Glyceraldehyde 3-phosphate => 3-Phospho-D-glycerate. D-Glyceraldehyde 3-phosphate + NADP+ + H2O <=> 3-Phospho-D-glycerate + NADPH + H+ (R01058, EC 1.2.1.9). Catalysed by glyceraldehyde-3-phosphate dehydrogenase (NADP+): MYSTI_02557.
- Pyruvate <=> Phosphoenolpyruvate. ATP + Pyruvate + H2O <=> AMP + Phosphoenolpyruvate + Orthophosphate (R00199, EC 2.7.9.2). Catalysed by pyruvate, water dikinase: MYSTI_04789.
- Acetate => Acetyl-CoA. ATP + Acetate + CoA <=> AMP + Diphosphate + Acetyl-CoA (R00235, EC 6.2.1.1). Catalysed by acetyl-CoA synthetase: MYSTI_00991, MYSTI_02961, MYSTI_06468.
- Acetaldehyde <=> Acetate. Acetaldehyde + NAD+ + H2O <=> Acetate + NADH + H+ (R00710, EC 1.2.1.3). Catalysed by aldehyde dehydrogenase (NAD+): MYSTI_00631, MYSTI_00632, MYSTI_06222.
- Acetaldehyde <=> Acetate. Acetaldehyde + NADP+ + H2O <=> Acetate + NADPH + H+ (R00711, EC 1.2.1.-). Catalysed by aldehyde dehydrogenase: MYSTI_05536.
- Ethanol <=> Acetaldehyde. Ethanol + NADP+ <=> Acetaldehyde + NADPH + H+ (R00746, EC 1.1.1.2). Catalysed by alcohol dehydrogenase (NADP+): MYSTI_07978.
- Ethanol <=> Acetaldehyde. Ethanol + NAD+ <=> Acetaldehyde + NADH + H+ (R00754, EC 1.1.1.1). Catalysed by S-(hydroxymethyl)glutathione dehydrogenase / alcohol dehydrogenase: MYSTI_03745; alcohol dehydrogenase, propanol-preferring: MYSTI_00474.
- D-Glucose 1-phosphate <=> alpha-D-Glucose 6-phosphate (R00959, EC 5.4.2.2). Catalysed by phosphoglucomutase: MYSTI_05377; phosphomannomutase / phosphoglucomutase: MYSTI_07120.

Name of this pathway: Glycolysis / Gluconeogenesis - Myxococcus stipitatus
KEGG pathway msd00010
Class: Metabolism > Carbohydrate metabolism

Modules complete in this genome
- Glycolysis, core module involving three-carbon compounds (M00002)
- Glycolysis (Embden-Meyerhof pathway), glucose => pyruvate (M00001)
- Pyruvate oxidation, pyruvate => acetyl-CoA (M00307)
